Organism: Gluconacetobacter azotocaptans. Proteins placed by automatic annotation (unreviewed entries).

Member: thymidylate synthase (FAD) (EC 2.1.1.148). Genes: thyX (HLH34_14950, A0A7W4JUS7)
  dUMP + (6R)-5,10-methylene-5,6,7,8-tetrahydrofolate + NADPH + H(+) = dTMP + (6S)-5,6,7,8-tetrahydrofolate + NADP(+) [RHEA:29043]

Pathway: dTTP biosynthesis (pyrimidine metabolism) in Gluconacetobacter azotocaptans.
